UDP-N-acetyl-alpha-D-glucosamine biosynthesis in Mizuhopecten yessoensis

Class: Nucleotide-sugar biosynthesis. Proteins placed by automatic annotation (unreviewed entries).

Sub-pathway: N-acetyl-alpha-D-glucosamine 1-phosphate from alpha-D-glucosamine 6-phosphate (route I)
Step 1 of 2: glucosamine-phosphate N-acetyltransferase (EC 2.3.1.4). Genes: KP79_PYT10394 (A0A210PM81)
  D-glucosamine 6-phosphate + acetyl-CoA = N-acetyl-D-glucosamine 6-phosphate + CoA + H(+) [RHEA:10292]
Step 2 of 2: phosphoacetylglucosamine mutase (EC 5.4.2.3). Genes: KP79_PYT17677 (A0A210Q2C5)
  N-acetyl-alpha-D-glucosamine 1-phosphate = N-acetyl-D-glucosamine 6-phosphate [RHEA:23804]
